CTP biosynthesis via de novo pathway in Weissella ceti

Class: Pyrimidine metabolism. Proteins placed by automatic annotation (unreviewed entries).

Sub-pathway: UDP from UMP (UMPK route)
Step 1 of 1: UMP kinase (EC 2.7.4.22). Genes: pyrH (WS74_0758, A0A075TVW3)
  UMP + ATP = UDP + ADP [RHEA:24400]

Sub-pathway: CTP from UDP
Step 2 of 2: CTP synthase (glutamine hydrolyzing) (EC 6.3.4.2). Genes: pyrG (WS74_0060, A0A075TXS8)
  UTP + L-glutamine + ATP + H2O = CTP + L-glutamate + ADP + phosphate + 2 H(+) [RHEA:26426]
  L-glutamine + H2O = L-glutamate + NH4(+) [RHEA:15889]
  UTP + NH4(+) + ATP = CTP + ADP + phosphate + 2 H(+) [RHEA:16597]
